A KEGG organism pathway
Organism: Corynebacterium pseudotuberculosis Ft_2193/67 (Prokaryotes > Bacteria > Actinomycetota > Corynebacterium)
The steps and any description are KEGG's general ones. This genome's genes are matched to them by orthology.

Genes
CPTC_01736: Protein-export membrane protein SecD [K03072]
CPTC_01735: Protein-export membrane protein SecF [K03074]
CPTC_00358: Preprotein translocase subunit SecE [K03073]
CPTC_01667: Preprotein translocase subunit SecG [K03075]
CPTC_00275: Preprotein translocase secY subunit [K03076]
CPTC_01737: hypothetical protein [K03210]
CPTC_00677: Inner membrane protein translocase component YidC, long form [K03217]
CPTC_00783: Inner membrane protein translocase component YidC, Corynebacterium paraloge [K03217]
CPTC_00123: Protein export cytoplasm protein SecA ATPase RNA helicase [K03070; EC 7.4.2.8]
CPTC_01556: Protein export cytoplasm protein SecA ATPase RNA helicase [K03070; EC 7.4.2.8]
CPTC_01907: Signal recognition particle receptor protein FtsY (alpha subunit) [K03110]
CPTC_01903: Signal recognition particle, subunit Ffh SRP54 [K03106; EC 3.6.5.4]
CPTC_01592: Twin-arginine translocation protein TatA [K03116]
CPTC_01338: Twin-arginine translocation protein TatB [K03117]
CPTC_01591: Twin-arginine translocation protein TatC [K03118]

The pathway described above: Bacterial secretion system - Corynebacterium pseudotuberculosis Ft_2193/67
KEGG pathway cpsf03070
Class: Environmental Information Processing > Membrane transport

Gram-negative bacteria secrete a wide range of proteins whose functions include biogenesis of organelles, such as pilli and flagella, nutrient acquisition, virulence, and efflux of drugs and other toxins. Six distinct secretion systems have been shown to mediate protein export through the inner and outer membranes of Gram-negative bacteria. These pathways are highly conserved throughout the Gram-negative bacterial species. In Gram-positive bacteria, secreted proteins are commonly translocated across the single membrane by the Sec pathway or the two-arginine (Tat) pathway.
